One subsystem of AGORA2 Enterobacter cancerogenus ATCC 35316, a genome-scale metabolic model of Enterobacter cancerogenus ATCC 35316, version 2.01: 18 reactions and 18 genes.

1. L-aspartate oxidase, EC 1.4.3.16
   L-aspartate + H2O + O2 => Hydrogen peroxide + Ammonium + Oxaloacetate  (cytosol)
   Genes: 500639.8.peg.315

2. L-aspartate oxidase, EC 1.4.3.16
   L-aspartate + O2 => Hydrogen peroxide + H+ + Iminoaspartate  (cytosol)
   Genes: 500639.8.315.peg

3. quinolinate synthase, EC 4.1.99.-
   Dihydroxyacetone phosphate + Iminoaspartate => 2 H2O + phosphate + quinolinate(2-)  (cytosol)
   Genes: 500639.8.2262.peg

4. Nicotinate-Nucleotide Diphosphorylase (Carboxylating), EC 2.4.2.19
   2 H+ + 5-Phospho-alpha-D-ribose 1-diphosphate + quinolinate(2-) => CO2 + Nicotinate D-ribonucleotide + Diphosphate  (cytosol)
   Genes: 500639.8.426.peg

5. Nicotinate-Nucleotide Adenylyltransferase, EC 2.7.7.1, 2.7.7.18
   ATP + H+ + Nicotinate D-ribonucleotide => Deamino-NAD+ + Diphosphate  (cytosol)
   Genes: 500639.8.2191.peg

6. NAD synthase (nh3), EC 6.3.1.5, 6.3.5.1
   ATP + Deamino-NAD+ + Ammonium => AMP + H+ + NAD+ + Diphosphate  (cytosol)
   Genes: 500639.8.1015.peg

7. NAD Synthase (Glutamine-Hydrolysing), EC 6.3.5.1
   ATP + Deamino-NAD+ + L-glutamine + H2O => AMP + L-glutamate + H+ + NAD+ + Diphosphate  (cytosol)
   Genes: 500639.8.peg.1514

8. Nicotinate D-Ribonucleotide Phosphohydrolase, EC 3.1.3.-, 3.1.3.5
   H2O + Nicotinate D-ribonucleotide => Nicotinate D-ribonucleoside + phosphate  (cytosol)
   Genes: 500639.8.peg.2957

9. nucleotide phosphatase, EC 2.4.2.1
   H+ + Nicotinate + alpha-D-Ribose 1-phosphate <=> Nicotinate D-ribonucleoside + phosphate  (cytosol)
   Genes: 500639.8.peg.1189 or 500639.8.peg.550

10. L-aspartate oxidase, EC 1.4.3.16
   L-aspartate + FMN => Reduced FMN + H+ + Iminoaspartate  (cytosol)
   Genes: 500639.8.peg.215

11. NAD Kinase, EC 2.7.1.23
   ATP + NAD+ => ADP + H+ + NADP+  (cytosol)
   Genes: 500639.8.peg.3216

12. NAD kinase (dTTP), EC 2.7.1.23
   dTTP + NAD+ => dTDP + H+ + NADP+  (cytosol)
   Genes: 500639.8.peg.3216

13. nicotinamide-nucleotide adenylyltransferase, EC 2.7.7.1, 2.7.7.18
   ATP + H+ + NMN => NAD+ + Diphosphate  (cytosol)
   Genes: 500639.8.peg.538

14. NMN phosphatase, EC 3.1.3.2
   ADP + H+ + NMN => ATP + N-Ribosylnicotinamide  (cytosol)
   Genes: 500639.8.peg.538

15. Purine-Nucleoside Phosphorylase, EC 2.4.2.-, 2.4.2.1
   phosphate + N-Ribosylnicotinamide <=> H+ + Nicotinamide + alpha-D-Ribose 1-phosphate  (cytosol)
   Genes: 500639.8.peg.1189 or 500639.8.peg.550

16. nicotinamidase, EC 3.5.1.19
   H2O + Nicotinamide => Nicotinate + Ammonium  (cytosol)
   Genes: 500639.8.peg.990

17. NAPRTase, EC 2.4.2.11
   H+ + Nicotinate + 5-Phospho-alpha-D-ribose 1-diphosphate => Nicotinate D-ribonucleotide + Diphosphate  (cytosol)
   Genes: 500639.8.peg.787

18. NAD(P) transhydrogenase (B-specific), EC 1.6.1.1
   NAD+ + NADPH <=> NADH + NADP+  (cytosol)
   Genes: (500639.8.peg.1152 and 500639.8.peg.1153) or 500639.8.peg.4125

Genes: 500639.8.peg.315, 500639.8.315.peg, 500639.8.peg.215, 500639.8.peg.3216, 500639.8.1015.peg, 500639.8.peg.1514, 500639.8.peg.787, 500639.8.peg.538, 500639.8.peg.990, 500639.8.2191.peg, 500639.8.426.peg, 500639.8.peg.1189, 500639.8.peg.550, 500639.8.peg.2957, 500639.8.2262.peg, 500639.8.peg.1152, 500639.8.peg.1153, 500639.8.peg.4125

Subsystem: NAD metabolism